Organism: Elaeis guineensis
Source: MapMan bin assignment (PLAZA 5.0)

Genes assigned to this bin (1):
- p5.00_sc00014_p0167

MapMan bin: Cytoskeleton organisation > microtubular network > microtubule Tubulin heterodimer formation > Augmin gamma-Tubulin Ring Complex recruiting complex > component AUG4
Identifier: 20.1.2.2.4
Parent bin: Cytoskeleton organisation > microtubular network > microtubule Tubulin heterodimer formation > Augmin gamma-Tubulin Ring Complex recruiting complex
